Histidine biosynthesis in Arachidicoccus soli KIS59-12

Genome GCF_003600625.1 (Bacteroidota); 11 of 11 orthologous groups present.

- PrsA, Phosphoribosylpyrophosphate synthetase (COG0462; EC 2.7.6.1): D6B99_RS04640 (WP_119985570.1, 324 aa)
  D-ribose 5-phosphate + ATP = 5-phospho-alpha-D-ribose 1-diphosphate + AMP + H(+)
- HisG, ATP phosphoribosyltransferase (COG0040; EC 2.4.2.17): D6B99_RS05540 (WP_205569595.1, 285 aa)
  1-(5-phospho-beta-D-ribosyl)-ATP + diphosphate = 5-phospho-alpha-D-ribose 1-diphosphate + ATP
- HisI2, Phosphoribosyl-ATP pyrophosphohydrolase (COG0140; EC 3.6.1.31): D6B99_RS05525 (WP_119985893.1, 199 aa)
  1-(5-phospho-beta-D-ribosyl)-ATP + H2O = 1-(5-phospho-beta-D-ribosyl)-5'-AMP + diphosphate + H(+)
- HisI1, Phosphoribosyl-AMP cyclohydrolase (COG0139; EC 3.5.4.19): D6B99_RS05525 (WP_119985893.1, 199 aa)
  1-(5-phospho-beta-D-ribosyl)-5'-AMP + H2O = 1-(5-phospho-beta-D-ribosyl)-5-[(5-phospho-beta-D-ribosylamino)methylideneamino]imidazole-4-carboxamide
- HisA, Phosphoribosylformimino-5-aminoimidazole carboxamide ribonucleotide (ProFAR) isomerase (COG0106; EC 5.3.1.16): D6B99_RS13105 (WP_119989226.1, 237 aa)
  1-(5-phospho-beta-D-ribosyl)-5-[(5-phospho-beta-D-ribosylamino)methylideneamino]imidazole-4-carboxamide = 5-[(5-phospho-1-deoxy-D-ribulos-1-ylimino)methylamino]-1-(5-phospho-beta-D-ribosyl)imidazole-4-carboxamide
- HisF, Imidazole glycerol-phosphate, synthase subunit (COG0107; EC 4.3.2.10): D6B99_RS05520 (WP_119985891.1, 252 aa)
  5-[(5-phospho-1-deoxy-D-ribulos-1-ylimino)methylamino]-1-(5-phospho-beta-D-ribosyl)imidazole-4-carboxamide + L-glutamine = D-erythro-1-(imidazol-4-yl)glycerol 3-phosphate + 5-amino-1-(5-phospho-beta-D-ribosyl)imidazole-4-carboxamide + L-glutamate + H(+)
- HisH, Imidazole glycerol-phosphate synthase, glutamine amidotransferase subunit (COG0118; EC 4.3.2.10): D6B99_RS06305 (WP_119986175.1, 196 aa)
  5-[(5-phospho-1-deoxy-D-ribulos-1-ylimino)methylamino]-1-(5-phospho-beta-D-ribosyl)imidazole-4-carboxamide + L-glutamine = D-erythro-1-(imidazol-4-yl)glycerol 3-phosphate + 5-amino-1-(5-phospho-beta-D-ribosyl)imidazole-4-carboxamide + L-glutamate + H(+)
- HisB2, Imidazole glycerol-phosphate dehydratase (COG0131; EC 4.2.1.19): D6B99_RS05555 (WP_119985904.1, 378 aa)
  D-erythro-1-(imidazol-4-yl)glycerol 3-phosphate = 3-(imidazol-4-yl)-2-oxopropyl phosphate + H2O
- HisB1/GmhB, Histidinol phosphatase, HAD superfamily (COG0241; EC 3.1.3.15): D6B99_RS05555 (WP_119985904.1, 378 aa), D6B99_RS15410 (WP_240377555.1, 180 aa)
  L-histidinol phosphate + H2O = L-histidinol + phosphate
- HIS2, Histidinol phosphatase, PHP family (COG1387; EC 3.1.3.15): D6B99_RS02805 (WP_119984867.1, 558 aa)
  L-histidinol phosphate + H2O = L-histidinol + phosphate
- HisD, Histidinol dehydrogenase (COG0141; EC 1.1.1.23): D6B99_RS05545 (WP_119985900.1, 425 aa)
  L-histidinol + 2 NAD(+) + H2O = L-histidine + 2 NADH + 3 H(+)
